Cholesterol biosynthesis in Heliornis fulica

Class: Steroid biosynthesis. Proteins placed by automatic annotation (unreviewed entries).

Member: Delta(14)-sterol reductase (EC 1.3.1.70). Genes: Lbr (HELFUL_R08662, A0A7L2ABU1)
  4,4-dimethyl-5alpha-cholesta-8,24-dien-3beta-ol + NADP(+) = 4,4-dimethyl-5alpha-cholesta-8,14,24-trien-3beta-ol + NADPH + H(+) [RHEA:18561]
  5alpha-cholest-8,14-dien-3beta-ol + NADPH + H(+) = 5alpha-cholest-8-en-3beta-ol + NADP(+) [RHEA:46456]
  4,4-dimethyl-8,14-cholestadien-3beta-ol + NADPH + H(+) = 4,4-dimethyl-5alpha-cholest-8-en-3beta-ol + NADP(+) [RHEA:46812]
Member: 7-dehydrocholesterol reductase (EC 1.3.1.21). Genes: Dhcr7 (HELFUL_R14170, A0A7L2B9J4)
  cholesterol + NADP(+) = 7-dehydrocholesterol + NADPH + H(+) [RHEA:23984]
  7-dehydrodesmosterol + NADPH + H(+) = desmosterol + NADP(+) [RHEA:46740]
